Organism: Cucumis sativus
Source: MapMan bin assignment (MapMan store resource 536)

Genes assigned to this bin (44):
csav3_1g022920, csav3_1g030460, csav3_1g041310, csav3_2g002020, csav3_2g011540, csav3_2g016380, csav3_2g026500, csav3_2g029160, csav3_2g030880, csav3_2g033120, csav3_3g002570, csav3_3g003710, csav3_3g007490, csav3_3g016760, csav3_3g016770, csav3_3g023680, csav3_3g036930, csav3_3g039250, csav3_3g045550, csav3_3g048560, csav3_4g006510, csav3_4g026790, csav3_4g026910, csav3_4g028670, csav3_4g034640,
csav3_4g036190, csav3_5g002070, csav3_5g003240, csav3_5g003250, csav3_5g005890, csav3_5g039410, csav3_5g040010, csav3_5g040030, csav3_6g001910, csav3_6g002010, csav3_6g008650, csav3_6g012590, csav3_6g013050, csav3_6g031820, csav3_6g040440, csav3_6g043400, csav3_6g045580, csav3_7g004340, csav3_7g033570

MapMan bin: RNA biosynthesis > transcriptional regulation > AP2/ERF  transcription factor superfamily > transcription factor (DREB)
Identifier: 15.5.7.2
Parent bin: RNA biosynthesis > transcriptional regulation > AP2/ERF  transcription factor superfamily
